Tricarboxylic acid cycle in Pandoraea captiosa

Class: Carbohydrate metabolism. Proteins placed by automatic annotation (unreviewed entries).

Sub-pathway: succinate from succinyl-CoA (ligase route)
Step 1 of 1: succinate--CoA ligase (ADP-forming) (EC 6.2.1.5); succinate--CoA ligase (GDP-forming) (EC 6.2.1.4). Genes: sucC (PCA31118_02557, A0A5E5A2I4), sucD (PCA31118_02556, A0A5E5A454)
  succinate + ATP + CoA = succinyl-CoA + ADP + phosphate [RHEA:17661]
  GTP + succinate + CoA = succinyl-CoA + GDP + phosphate [RHEA:22120]

Sub-pathway: fumarate from succinate (eukaryal route)
Step 1 of 1: succinate dehydrogenase (EC 1.3.5.1). Genes: sdhA (PCA31118_02896, A0A5E5A442)
  a quinone + succinate = fumarate + a quinol [RHEA:40523]

Sub-pathway: (S)-malate from fumarate
Step 1 of 1: fumarate hydratase (EC 4.2.1.2). Genes: fumC (PCA31118_01100, A0A5E4ZS71)
  (S)-malate = fumarate + H2O [RHEA:12460]

Sub-pathway: oxaloacetate from (S)-malate (quinone route)
Step 1 of 1: malate dehydrogenase (quinone) (EC 1.1.5.4). Genes: mqo (PCA31118_00834, A0A5E4ZML1)
  (S)-malate + a quinone = a quinol + oxaloacetate [RHEA:46012]

Sub-pathway: isocitrate from oxaloacetate
Step 1 of 2: citrate synthase (unknown stereospecificity) (EC 2.3.3.16); citrate (Si)-synthase (EC 2.3.3.1). Genes: aarA (PCA31118_02899, A0A5E5A8I4)
  oxaloacetate + acetyl-CoA + H2O = citrate + CoA + H(+) [RHEA:16845]
Step 1 of 2: citrate synthase (unknown stereospecificity) (EC 2.3.3.16); citrate (Si)-synthase (EC 2.3.3.1); 2-methylcitrate synthase (EC 2.3.3.5). Genes: PCA31118_00175 (A0A5E4ZFZ8)
  oxaloacetate + acetyl-CoA + H2O = citrate + CoA + H(+) [RHEA:16845]
  propanoyl-CoA + oxaloacetate + H2O = (2S,3S)-2-methylcitrate + CoA + H(+) [RHEA:23780]
Step 2 of 2: aconitate hydratase (EC 4.2.1.3); 2-methylisocitrate dehydratase (EC 4.2.1.99). Genes: PCA31118_00267 (A0A5E4ZHZ7), acnA (PCA31118_02890, A0A5E5A7D6)
  citrate = D-threo-isocitrate [RHEA:10336]
  (2S,3R)-3-hydroxybutane-1,2,3-tricarboxylate = 2-methyl-cis-aconitate + H2O [RHEA:17941]

Not placed at a step:
Other members. Genes: PCA31118_00950 (A0A5E4ZM56), PCA31118_02895 (A0A5E5A5L2), PCA31118_03352 (A0A5E5ABP4), PCA31118_04931 (A0A5E5AQT1)
